Organism: Acetobacter senegalensis. Proteins placed by automatic annotation (unreviewed entries).

Sub-pathway: D-ribose 5-phosphate from D-ribulose 5-phosphate (non-oxidative stage)
Step 1 of 1: ribose-5-phosphate isomerase (EC 5.3.1.6). Genes: rpiA (ASN_2669, A0A0U5EW04)
  aldehydo-D-ribose 5-phosphate = D-ribulose 5-phosphate [RHEA:14657]

Sub-pathway: D-glyceraldehyde 3-phosphate and beta-D-fructose 6-phosphate from D-ribose 5-phosphate and D-xylulose 5-phosphate (non-oxidative stage)
Step 2 of 3: transaldolase (EC 2.2.1.2). Genes: tal (ASN_2674, A0A0U5EWM2)
  D-sedoheptulose 7-phosphate + D-glyceraldehyde 3-phosphate = D-erythrose 4-phosphate + beta-D-fructose 6-phosphate [RHEA:17053]

Sub-pathway: D-ribulose 5-phosphate from D-glucose 6-phosphate (oxidative stage)
Step 1 of 3: glucose-6-phosphate dehydrogenase (NADP(+)) (EC 1.1.1.49); glucose-6-phosphate dehydrogenase [NAD(P)(+)] (EC 1.1.1.363). Genes: zwf (ASN_595, A0A0U5ER51), zwf (ASN_1598, A0A0U5EVP1)
  D-glucose 6-phosphate + NADP(+) = 6-phospho-D-glucono-1,5-lactone + NADPH + H(+) [RHEA:15841]
Step 2 of 3: 6-phosphogluconolactonase (EC 3.1.1.31). Genes: pgl (ASN_2670, A0A0U5EW14)
  6-phospho-D-glucono-1,5-lactone + H2O = 6-phospho-D-gluconate + H(+) [RHEA:12556]

Not placed at a step:
Other members. Genes: gnd (ASN_2673, A0A0U4Y4W7)

Pathway: pentose phosphate pathway (carbohydrate degradation) in Acetobacter senegalensis.
